urea degradation II

Organism: Camptotheca acuminata
Source: CacuminataCyc enzyme list, placed on PMN pathways by enzyme name (computationally predicted pathway/genome database)

Reaction steps:
1. 2 H+ + urea + H2O => 2 ammonium + CO2 (EC 3.5.1.5; UREASE-RXN)
   enzyme: urease, encoded by CACGENE07258

Genes (1): CACGENE07258

Identifier: PWY-5704
Pathway class: Urea Degradation
Evidence in the reference record: computational

Summary (from the reference record of this pathway):
Many organisms possess enzymes for the transformation of urea into ammonia and CO2. and urea carboxylase, respectively. urease catalyzes the ATP independent cleavage of the amide bonds of urea, forming ammonia and CO2 in a single step. Ureases have been described in plants, fungi, and bacteria, and have been extensively characterized. This enzyme is nickel dependent, and a number of accessory proteins are necessary for formation of the active enzyme [PMID 12896998, 17205208]. The enzyme is particularly important for the human pathogen Helicobacter pylori, which uses ammonia production by urease for raising the pH in its microenvironment, as well as for controlling the pH homeostasis within the cell [PMID 17464061]. In that organism, urease accounts for 10–15% of the total protein content of the cell [PMID 9155571]. The other route of urea conversion, catalyzed by urea carboxylase, has been reported for yeast, algae [PMID 5679987, 4556303, 6753831] and some bacteria [PMID 15090492]. It is described in urea degradation I.
